One subsystem of EMBL GEMs Streptococcus macacae NCTC 11558, a genome-scale metabolic model of Streptococcus macacae NCTC 11558: 5 reactions and 7 genes.
The model file names no subsystems; reactions are grouped by the subsystem or pathway that their identifiers have in BiGG, VMH, KEGG or MetaCyc, so a group may be only a fragment of its pathway.

1. Alanine racemase, EC 5.1.1.1
   L-Alanine ⇌ D-Alanine  (cytosol)
   Genes: WP_003081234.1

2. L-alanine transaminase, EC 2.6.1.2
   2-Oxoglutarate + L-Alanine ⇌ L-Glutamate + Pyruvate  (cytosol)
   Genes: WP_003079839.1 or WP_003081597.1

3. Aspartate transaminase, EC 2.6.1.1
   2-Oxoglutarate + L-Aspartate ⇌ L-Glutamate + Oxaloacetate  (cytosol)
   Genes: WP_003079839.1 or WP_003080095.1 or WP_003081141.1 or WP_003081597.1

4. L-asparaginase, EC 3.5.1.38
   L-Asparagine + H2O → L-Aspartate + Ammonium  (cytosol)
   Genes: WP_003081346.1

5. Asparagine synthase (glutamine-hydrolysing), EC 6.3.5.4
   L-Aspartate + ATP + L-Glutamine + H2O → AMP + L-Asparagine + L-Glutamate + H+ + Diphosphate  (cytosol)
   Genes: WP_003079937.1

Genes: WP_003081234.1, WP_003079839.1, WP_003081597.1, WP_003081346.1, WP_003079937.1, WP_003080095.1, WP_003081141.1

Subsystem: Alanine and Aspartate Metabolism